# Sorangium cellulosum So ce307

Carbohydrate-active enzymes of this genome, by CAZy family (locus or protein name [GenBank protein]).
Taxonomy ID: 56
Lineage: cellular organisms; Bacteria; Pseudomonadati; Myxococcota; Polyangia; Polyangiales; Polyangiaceae; Sorangium
Glycoside Hydrolases (GH) in 131 proteins; GlycosylTransferases (GT) in 62 proteins; Polysaccharide Lyases (PL) in 19 proteins; Carbohydrate Esterases (CE) in 18 proteins; Carbohydrate-Binding Modules (CBM) in 62 proteins

GH1 (6): AB3663_40410 [XWL06956.1]; AB3663_18030 [XWL11972.1]; AB3663_34685 [XWL05865.1]; AB3663_22375 [XWL12797.1]; AB3663_22970 [XWL12904.1]; AB3663_26740 [XWL04333.1]
GH2 (2): AB3663_34700 [XWL05868.1]; AB3663_26750 [XWL04335.1]
GH3 (6): AB3663_22945 (NagZ) [XWL12899.1]; AB3663_25240 [XWL04048.1]; AB3663_13020 [XWL11001.1]; AB3663_21045 [XWL12542.1]; AB3663_46180 [XWL08046.1]; AB3663_36190 [XWL06160.1]
GH3+CBM6 (1): AB3663_06620 [XWL09781.1]
GH5 (10): AB3663_06480 [XWL09758.1]; AB3663_03945 [XWL09268.1]; AB3663_45175 [XWL07856.1]; AB3663_43850 [XWL07615.1]; AB3663_27790 [XWL04537.1]; AB3663_30895 [XWL05129.1]; AB3663_07730 [XWL09992.1]; AB3663_32390 (fragment) [XWL05418.1]; AB3663_15955 [XWL11569.1]; AB3663_14060 [XWL11201.1]
GH6 (1): AB3663_42620 [XWL07381.1]
GH8 (3): AB3663_27855 [XWL04550.1]; AB3663_30325 [XWL05026.1]; AB3663_13350 [XWL11064.1]
GH9 (1): AB3663_29680 [XWL04899.1]
GH10 (4): AB3663_09405 [XWL10314.1]; AB3663_28280 [XWL04632.1]; AB3663_27845 [XWL04548.1]; AB3663_17055 [XWL11780.1]
GH11 (4): AB3663_11580 [XWL13117.1]; AB3663_25925 (fragment) [XWL04181.1]; AB3663_26405 [XWL04270.1]; AB3663_25935 [XWL13180.1]
GH12 (1): AB3663_09410 [XWL10315.1]
GH13 (6): AB3663_15575 [XWL11497.1]; AB3663_11800 (TreY) [XWL10773.1]; AB3663_40845 [XWL07041.1]; AB3663_35985 [XWL06120.1]; AB3663_27280 [XWL04438.1]; AB3663_02325 (TreS) [XWL08959.1]
GH15 (3): AB3663_03875 [XWL09255.1]; AB3663_02220 [XWL08938.1]; AB3663_42110 [XWL07283.1]
GH15+CBM20 (1): AB3663_21450 [XWL13153.1]
GH16 (4): AB3663_37060 [XWL06325.1]; AB3663_20510 [XWL12443.1]; AB3663_22410 [XWL12804.1]; AB3663_24390 [XWL03888.1]
GH16+CBM61 (1): AB3663_44080 [XWL07658.1]
GH18 (1): AB3663_33015 [XWL05542.1]
GH20 (2): AB3663_28185 [XWL04615.1]; AB3663_18280 [XWL12018.1]
GH23 (4): AB3663_33215 [XWL05580.1]; AB3663_20225 [XWL12389.1]; AB3663_12130 [XWL10837.1]; AB3663_05275 [XWL09526.1]
GH23+CBM50 (1): AB3663_26815 [XWL04348.1]
GH23+CBM50+CBM50 (1): AB3663_08220 [XWL10087.1]
GH26 (1): AB3663_25285 [XWL04057.1]
GH30 (2): AB3663_45220 [XWL07865.1]; AB3663_43875 [XWL07620.1]
GH31 (3): AB3663_18005 [XWL11967.1]; AB3663_21180 (fragment) [XWL12569.1]; AB3663_06625 (YicI) [XWL09782.1]
GH35 (1): AB3663_40085 [XWL06892.1]
GH43 (6): AB3663_22030 (fragment) [XWL12731.1]; AB3663_24910 [XWL03987.1]; AB3663_35190 [XWL05965.1]; AB3663_17340 [XWL11837.1]; AB3663_07795 [XWL10005.1]; AB3663_16740 [XWL11717.1]
GH43+CBM13 (1): AB3663_21365 [XWL12603.1]
GH43+CBM6 (4): AB3663_24395 [XWL03889.1]; AB3663_05450 [XWL13091.1]; AB3663_25650 [XWL04129.1]; AB3663_45385 [XWL07896.1]
GH43+CBM91 (3): AB3663_10725 [XWL10570.1]; AB3663_29145 [XWL04795.1]; AB3663_40815 [XWL07035.1]
GH43+CBM91+CBM6 (2): AB3663_04600 [XWL09393.1]; AB3663_28015 [XWL04582.1]
GH44 (1): AB3663_18345 [XWL12029.1]
GH52 (1): AB3663_25230 [XWL04046.1]
GH53 (1): AB3663_26100 [XWL04213.1]
GH57 (1): AB3663_08335 [XWL10109.1]
GH62 (1): AB3663_21580 [XWL12644.1]
GH65 (1): AB3663_42720 [XWL07399.1]
GH67 (1): AB3663_28550 [XWL04683.1]
GH77 (2): AB3663_11725 [XWL10759.1]; AB3663_02215 [XWL08937.1]
GH81 (1): AB3663_37010 [XWL06315.1]
GH94 (1): AB3663_34445 [XWL05817.1]
GH97+CBM20 (1): AB3663_09575 [XWL10347.1]
GH105 (1): AB3663_05550 [XWL09580.1]
GH113 (1): AB3663_07005 [XWL09855.1]
GH114 (2): AB3663_21655 [XWL12657.1]; AB3663_48420 [XWL08476.1]
GH115 (1): AB3663_07170 [XWL09887.1]
GH116 (1): AB3663_23520 [XWL13011.1]
GH123 (1): AB3663_09850 [XWL10401.1]
GH128 (1): AB3663_07320 (fragment) [XWL09913.1]
GH133 (2): AB3663_12275 [XWL10866.1]; AB3663_37690 [XWL06439.1]
GH141 (1): AB3663_04285 [XWL09332.1]
GH146 (1): AB3663_05795 [XWL09628.1]
GH171 (1): AB3663_42550 [XWL07367.1]
GH172 (1): AB3663_17235 [XWL11816.1]
GH176 (1): AB3663_02230 [XWL08940.1]
GHnc (3): AB3663_10525 [XWL10533.1]; AB3663_38955 [XWL06682.1]; AB3663_20480 [XWL12437.1]
GT1 (4): AB3663_05655 [XWL09601.1]; AB3663_44950 [XWL07819.1]; AB3663_18285 [XWL12019.1]; AB3663_15735 (fragment) [XWL11526.1]
GT2 (13): AB3663_36615 [XWL06241.1]; AB3663_02680 [XWL09023.1]; AB3663_31275 [XWL05205.1]; AB3663_38755 [XWL06644.1]; AB3663_42400 [XWL07339.1]; AB3663_38610 [XWL06615.1]; AB3663_07905 [XWL10026.1]; AB3663_18865 [XWL12130.1]; AB3663_41180 [XWL07103.1]; AB3663_04890 [XWL09450.1]; AB3663_41955 [XWL07252.1]; AB3663_46330 [XWL08075.1]; AB3663_21805 [XWL12686.1]
GT4 (26): AB3663_35635 [XWL06052.1]; AB3663_22685 [XWL12851.1]; AB3663_30035 [XWL04968.1]; AB3663_47235 [XWL08247.1]; AB3663_38470 [XWL13226.1]; AB3663_30930 [XWL05136.1]; AB3663_05660 [XWL09602.1]; AB3663_34695 (fragment) [XWL05867.1]; AB3663_05670 [XWL09604.1]; AB3663_08925 [XWL10222.1]; AB3663_47190 [XWL08238.1]; AB3663_05640 [XWL09598.1]; AB3663_07105 [XWL09874.1]; AB3663_18730 [XWL12106.1]; AB3663_22690 [XWL12852.1]; AB3663_07110 [XWL09875.1]; AB3663_35060 [XWL05939.1]; AB3663_12310 [XWL10873.1]; AB3663_38485 [XWL06591.1]; AB3663_22080 [XWL12739.1]; AB3663_47315 [XWL08262.1]; AB3663_09460 [XWL10324.1]; AB3663_35505 [XWL06027.1]; AB3663_05020 [XWL09475.1]; AB3663_25365 [XWL04072.1]; AB3663_26760 (fragment) [XWL04337.1]
GT5 (2): AB3663_06015 [XWL09667.1]; AB3663_16015 (GlgA) [XWL11581.1]
GT20 (2): AB3663_17085 [XWL11786.1]; AB3663_02965 [XWL09080.1]
GT21 (2): AB3663_03470 [XWL09179.1]; AB3663_48180 [XWL08428.1]
GT28 (1): AB3663_08525 (MurG) [XWL10144.1]
GT35 (1): AB3663_23410 [XWL12991.1]
GT51 (4): AB3663_12875 [XWL10973.1]; AB3663_00200 [XWL08547.1]; AB3663_23510 (PbpC) [XWL13009.1]; AB3663_02135 [XWL08923.1]
GT87 (1): AB3663_39065 [XWL06699.1]
GT89 (2): AB3663_15100 [XWL11403.1]; AB3663_00305 [XWL08568.1]
GT119 (2): AB3663_11930 (RodA) [XWL10798.1]; AB3663_08520 (FtsW) [XWL13107.1]
GTnc (2): AB3663_35640 [XWL06053.1]; AB3663_12305 [XWL10872.1]
PL1 (4): AB3663_31465 [XWL05243.1]; AB3663_34235 [XWL05776.1]; AB3663_25245 [XWL04049.1]; AB3663_05495 [XWL09569.1]
PL3 (2): AB3663_26275 [XWL13182.1]; AB3663_17755 [XWL11917.1]
PL9 (4): AB3663_04535 [XWL09380.1]; AB3663_43815 [XWL07608.1]; AB3663_36540 [XWL06227.1]; AB3663_45055 [XWL07838.1]
PL10 (1): AB3663_17720 [XWL11911.1]
PL11 (2): AB3663_26470 [XWL04283.1]; AB3663_15495 [XWL11481.1]
PL12 (1): AB3663_38455 [XWL06586.1]
PL42 (1): AB3663_15700 [XWL11519.1]
PLnc (2): AB3663_26360 [XWL04263.1]; AB3663_25970 (fragment) [XWL04188.1]
CE1 (3): AB3663_05385 [XWL09548.1]; AB3663_04290 [XWL09333.1]; AB3663_45245 [XWL07870.1]
CE2 (1): AB3663_30905 [XWL05131.1]
CE3 (2): AB3663_28210 [XWL04619.1]; AB3663_25900 [XWL04176.1]
CE4 (1): AB3663_44650 [XWL07767.1]
CE6 (1): AB3663_35235 [XWL05974.1]
CE8 (2): AB3663_05505 [XWL09571.1]; AB3663_37415 [XWL13217.1]
CE9 (1): AB3663_28175 (NagA) [XWL04613.1]
CE12 (2): AB3663_27970 [XWL04573.1]; AB3663_07815 [XWL10009.1]
CE15 (4): AB3663_26375 [XWL13282.1]; AB3663_26390 [XWL04267.1]; AB3663_25915 (fragment) [XWL04179.1]; AB3663_16980 [XWL11765.1]
CEnc (1): AB3663_17530 [XWL11873.1]
CBM2 (8): AB3663_45715 [XWL07960.1]; AB3663_39760 [XWL06827.1]; AB3663_13870 [XWL11164.1]; AB3663_44975 [XWL07824.1]; AB3663_28570 [XWL04687.1]; AB3663_47545 [XWL08304.1]; AB3663_21975 [XWL12720.1]; AB3663_06610 [XWL09780.1]
CBM2+CBM63 (1): AB3663_13890 [XWL11168.1]
CBM2+PL11 (1): AB3663_07820 [XWL10010.1]
CBM3 (1): AB3663_00365 (fragment) [XWL08580.1]
CBM3+GHnc (1): AB3663_35280 [XWL05983.1]
CBM4 (1): AB3663_29620 [XWL04887.1]
CBM4+GH9 (1): AB3663_10535 [XWL10535.1]
CBM5 (1): AB3663_10650 [XWL10555.1]
CBM12+GH18 (2): AB3663_03540 [XWL09193.1]; AB3663_28160 [XWL04610.1]
CBM13 (4): AB3663_01020 [XWL08707.1]; AB3663_23390 [XWL12987.1]; AB3663_13780 [XWL11147.1]; AB3663_26355 [XWL04262.1]
CBM13+GH26 (1): AB3663_45515 [XWL07922.1]
CBM13+GH62 (1): AB3663_24360 [XWL13171.1]
CBM21 (1): AB3663_07350 [XWL09919.1]
CBM32 (1): AB3663_19240 [XWL12203.1]
CBM42+GH43 (1): AB3663_17345 [XWL11838.1]
CBM48+GH13 (5): AB3663_07125 (GlgX) [XWL09878.1]; AB3663_11730 (GlgX) [XWL10760.1]; AB3663_23985 (GlgB) [XWL03812.1]; AB3663_37695 (TreZ) [XWL06440.1]; AB3663_11805 (TreZ) (fragment) [XWL10774.1]
CBM50 (2): AB3663_41390 [XWL07143.1]; AB3663_01955 [XWL08889.1]
CBM57+GH11 (1): AB3663_05740 [XWL09618.1]
CBM63 (1): AB3663_40470 [XWL06966.1]
CBM64 (1): AB3663_35500 [XWL06026.1]
CBMnc (4): AB3663_21225 [XWL12578.1]; AB3663_45925 [XWL07997.1]; AB3663_45800 [XWL07977.1]; AB3663_15490 [XWL11480.1]
CBMnc+GH10 (2): AB3663_28295 [XWL04635.1]; AB3663_24355 [XWL03882.1]
CBMnc+PLnc (1): AB3663_25760 [XWL04148.1]